# PS > photorespiration > glycine cleavage > H protein

Organism: Eucalyptus grandis
Source: MapMan bin assignment (MapMan 3, Phytozome 201)

Genes assigned to this bin (3):
- LOC104441202 (glycine cleavage system H protein 2, mitochondrial)
- LOC104442003 (glycine cleavage system H protein, mitochondrial)
- LOC104445792 (glycine cleavage system H protein 2, mitochondrial)

Identifier: 1.2.4.4
Parent bin: PS > photorespiration > glycine cleavage
